One subsystem of EMBL GEMs Desulfonatronovibrio hydrogenovorans DSM 9292, a genome-scale metabolic model of Desulfonatronovibrio hydrogenovorans DSM 9292: 14 reactions and 2 genes.
The model file names no subsystems; reactions are grouped by the subsystem or pathway that their identifiers have in BiGG, VMH, KEGG or MetaCyc, so a group may be only a fragment of its pathway.

1. 3-methylbutanoic acid transport via diffusion (extracellular to periplasm)
   3-Methylbutanoic acid [extracellular space] <-> 3-Methylbutanoic acid [periplasm]
   Genes: WP_028574029.1

2. Arsenate transporter (extracellular to periplasm)
   Arsenate [extracellular space] <-> Arsenate [periplasm]
   Genes: WP_028574029.1

3. Fatty acid (dodecanoate) transport via facilitated irreversible diffusion (extracellular to periplasm)
   Dodecanoate (n-C12:0) [extracellular space] -> Dodecanoate (n-C12:0) [periplasm]
   Genes: WP_028575221.1

4. Guanine transport via diffusion (extracellular to periplasm)
   Guanine [extracellular space] <-> Guanine [periplasm]
   Genes: WP_028574029.1

5. Hexadecanoate transport via facilitated irreversible diffusion (extracellular to periplasm)
   Hexadecanoate (n-C16:0) [extracellular space] -> Hexadecanoate (n-C16:0) [periplasm]
   Genes: WP_028575221.1

6. Hexadecenoate transport via facilitated irreversible diffusion (extracellular to periplasm)
   Hexadecenoate (n-C16:1) [extracellular space] -> Hexadecenoate (n-C16:1) [periplasm]
   Genes: WP_028575221.1

7. KDO(2)-lipid IV A transport via vector (periplasm to extracellular)
   KDO(2)-lipid IV(A) [periplasm] -> KDO(2)-lipid IV(A) [extracellular space]

8. Octadecanoate transport via facilitated irreversible diffusion (extracellular to periplasm)
   Octadecanoate (n-C18:0) [extracellular space] -> Octadecanoate (n-C18:0) [periplasm]
   Genes: WP_028575221.1

9. Octadecenoate (n-C18:1) transport via facilitated irreversible diffusion (extracellular to periplasm)
   Octadecenoate (n-C18:1) [extracellular space] -> Octadecenoate (n-C18:1) [periplasm]
   Genes: WP_028575221.1

10. Oxalate:Formate antiporter (extracellular to periplasm)
   Oxalate [extracellular space] <-> Oxalate [periplasm]
   Genes: WP_028574029.1

11. Protoheme transport irreversible out via diffusion (periplasm to extracellular)
   Protoheme [periplasm] -> Protoheme [extracellular space]

12. Toluene  outer membrane porin transport
   Toluene [extracellular space] <-> Toluene [periplasm]
   Genes: WP_028574029.1

13. Tetradecanoate transport via facilitated irreversible diffusion (extracellular to periplasm)
   Tetradecanoate (n-C14:0) [extracellular space] -> Tetradecanoate (n-C14:0) [periplasm]
   Genes: WP_028575221.1

14. Tetradecenoate transport via facilitated irreversible diffusion (extracellular to periplasm)
   Tetradecenoate (n-C14:1) [extracellular space] -> Tetradecenoate (n-C14:1) [periplasm]
   Genes: WP_028575221.1

Subsystem: Transport, Outer Membrane